L-serine biosynthesis in Martinezella lusitana

Class: Amino-acid biosynthesis. Proteins placed by automatic annotation (unreviewed entries).

Sub-pathway: L-serine from 3-phospho-D-glycerate
Step 1 of 3: phosphoglycerate dehydrogenase (EC 1.1.1.95). Genes: GA0061101_103292 (A0A1C3UT90), GR212_11205 (A0A6L9U3T8), GGD46_001219 (A0A7X0MCH0)
  (2R)-3-phosphoglycerate + NAD(+) = 3-phosphooxypyruvate + NADH + H(+) [RHEA:12641]
Step 1 of 3: phosphoglycerate dehydrogenase (EC 1.1.1.95); 2-oxoglutarate reductase (EC 1.1.1.399). Genes: GA0061101_11598 (A0A1C3WQZ8), serA (GR212_35240, A0A6L9UHE4), GGD46_004264 (A0A7X0ITY0)
  (2R)-3-phosphoglycerate + NAD(+) = 3-phosphooxypyruvate + NADH + H(+) [RHEA:12641]
  (R)-2-hydroxyglutarate + NAD(+) = 2-oxoglutarate + NADH + H(+) [RHEA:49612]
Step 2 of 3: phosphoserine transaminase (EC 2.6.1.52). Genes: GA0061101_103293 (A0A1C3UTM7), GR212_11210 (A0A6L9U7M5), GGD46_001218 (A0A7X0MAQ2)
  O-phospho-L-serine + 2-oxoglutarate = 3-phosphooxypyruvate + L-glutamate [RHEA:14329]
Step 3 of 3: phosphoserine phosphatase (EC 3.1.3.3). Genes: GA0061101_106208 (A0A1C3VTJ7), serB (GR212_16510, A0A6L9U5H0), GGD46_002294 (A0A7X0IPY5)
  O-phospho-D-serine + H2O = D-serine + phosphate [RHEA:24873]
  O-phospho-L-serine + H2O = L-serine + phosphate [RHEA:21208]
